L-lysine degradation via saccharopine pathway in Metabacillus lacus

Class: Amino-acid degradation. Proteins placed by automatic annotation (unreviewed entries).

Sub-pathway: glutaryl-CoA from L-lysine
Step 6 of 6: dihydrolipoyllysine-residue succinyltransferase (EC 2.3.1.61). Genes: odhB (GJU40_12335, A0A7X2J0B9)
  N(6)-[(R)-dihydrolipoyl]-L-lysyl-[protein] + succinyl-CoA = N(6)-[(R)-S(8)-succinyldihydrolipoyl]-L-lysyl-[protein] + CoA [RHEA:15213]
